Carbon fixation in photosynthetic organisms - Lactobacillus johnsonii DPC 6026
KEGG pathway ljh00710
Organism: Lactobacillus johnsonii DPC 6026 (Prokaryotes > Bacteria > Bacilli > Lactobacillus)
Derived from the reference map by orthology, which does not show that the pathway is active here.
Class: Metabolism > Energy metabolism

Reductive pentose phosphate cycle (Calvin cycle) (module M00165, partly present):
1) CO2 + D-Ribulose 1,5-bisphosphate => 3-Phospho-D-glycerate. Reaction R00024. No gene is listed for this step.
2) 3-Phospho-D-glycerate => 3-Phospho-D-glyceroyl phosphate. ATP + 3-Phospho-D-glycerate <=> ADP + 3-Phospho-D-glyceroyl phosphate (R01512, EC 2.7.2.3). Catalysed by phosphoglycerate kinase: LJP_1279c.
3) 3-Phospho-D-glyceroyl phosphate => D-Glyceraldehyde 3-phosphate. D-Glyceraldehyde 3-phosphate + Orthophosphate + NAD+ <=> 3-Phospho-D-glyceroyl phosphate + NADH + H+ (R01061, EC 1.2.1.12). Catalysed by glyceraldehyde 3-phosphate dehydrogenase (phosphorylating): LJP_1280c.
4) D-Glyceraldehyde 3-phosphate <=> Glycerone phosphate (R01015, EC 5.3.1.1). Catalysed by triosephosphate isomerase (TIM): LJP_1278c.
5) D-Glyceraldehyde 3-phosphate + Glycerone phosphate => D-Fructose 1,6-bisphosphate. D-Fructose 1,6-bisphosphate <=> Glycerone phosphate + D-Glyceraldehyde 3-phosphate (R01068, EC 4.1.2.13). Catalysed by fructose-bisphosphate aldolase, class II: LJP_0507.
6) D-Fructose 1,6-bisphosphate => D-Fructose 6-phosphate. Reaction R00762. No gene is listed for this step.
7) D-Fructose 6-phosphate + D-Glyceraldehyde 3-phosphate => D-Erythrose 4-phosphate + D-Xylulose 5-phosphate. Reaction R01067. No gene is listed for this step.
8) D-Erythrose 4-phosphate + Glycerone phosphate => Sedoheptulose 1,7-bisphosphate. Sedoheptulose 1,7-bisphosphate <=> Glycerone phosphate + D-Erythrose 4-phosphate (R01829, EC 4.1.2.13). Catalysed by fructose-bisphosphate aldolase, class II: LJP_0507.
9) From the product of step 7: D-Erythrose 4-phosphate + D-Fructose 6-phosphate => Sedoheptulose 7-phosphate + D-Glyceraldehyde 3-phosphate. Reaction R08575. No gene is listed for this step.
10) From the product of step 8: Sedoheptulose 1,7-bisphosphate => Sedoheptulose 7-phosphate. Reaction R01845. No gene is listed for this step.
11) Sedoheptulose 7-phosphate + D-Glyceraldehyde 3-phosphate => D-Ribose 5-phosphate + D-Xylulose 5-phosphate. Reaction R01641. No gene is listed for this step.
12) D-Ribose 5-phosphate <=> D-Ribulose 5-phosphate (R01056, EC 5.3.1.6). Catalysed by ribose 5-phosphate isomerase A: LJP_0605.
13) From the product of step 11: D-Xylulose 5-phosphate => D-Ribulose 5-phosphate. D-Ribulose 5-phosphate <=> D-Xylulose 5-phosphate (R01529, EC 5.1.3.1). Catalysed by ribulose-phosphate 3-epimerase: LJP_0685.
14) D-Ribulose 5-phosphate => D-Ribulose 1,5-bisphosphate. Reaction R01523. No gene is listed for this step.

C4-dicarboxylic acid cycle, phosphoenolpyruvate carboxykinase type (module M00170, partly present):
1) Phosphoenolpyruvate => Oxaloacetate. Orthophosphate + Oxaloacetate <=> H2O + Phosphoenolpyruvate + CO2 (R00345, EC 4.1.1.31). Catalysed by phosphoenolpyruvate carboxylase: LJP_0907c.
2) Oxaloacetate <=> L-Aspartate. Reaction R00355. No gene is listed for this step.
3) L-Aspartate <=> Oxaloacetate. Reaction R00355. No gene is listed for this step.
4) Oxaloacetate => Phosphoenolpyruvate. ATP + Oxaloacetate <=> ADP + Phosphoenolpyruvate + CO2 (R00341, EC 4.1.1.49). Catalysed by phosphoenolpyruvate carboxykinase (ATP): LJP_0155.
